A KEGG organism pathway
Organism: Methanobrevibacter ruminantium (Prokaryotes > Archaea > Methanobacteriota > Methanobrevibacter)
Derived from the reference map by orthology, which does not show that the pathway is active here.

[Interactions and regulation (reference wiring, genes placed by orthology)]
* Lipopolysaccharide is linked to the complex of mru_1071 [wzt] + mru_1456 [wzm] (relation type not given).
* Alkanesulfonate is linked to the complex of btcA + btcB + btcC (relation type not given).
* Bacitracin is linked to the complex of mru_1714 [bcrA] + mru_1713 [bcrB] (relation type not given).
* Molybdate is linked to the complex of modC + modB + modA (relation type not given).
* Cobalt ion is linked to the complex of cbiQ1/cbiQ2 + cbiM1/cbiM2 + cbiO1/cbiO2 + cbiN2/cbiN1 (relation type not given).
* Nickel is linked to the complex of cbiQ1/cbiQ2 + cbiM1/cbiM2 + cbiO1/cbiO2 (relation type not given).
* Biotin is linked to cbiQ3 (relation type not given).

[Genes]
* btcC (mru_0949): bicarbonate ABC transporter substrate-binding protein BtcC [K15553]
* btcB (mru_0950): bicarbonate ABC transporter permease protein BtcB [K15554]
* btcA (mru_0951): bicarbonate ABC transporter ATP-binding protein BtcA [K15555; EC 7.6.2.14]
* modA (mru_0201): molybdate ABC transporter substrate-binding protein ModA [K02020]
* modB (mru_0200): molybdate ABC transporter permease protein ModB [K02018]
* modC (mru_0348): molybdate ABC transporter ATP-binding protein ModC [K02017; EC 7.3.2.5]
* cbiN2 (mru_0884): cobalt transport protein CbiN2 [K02009]
* cbiN1 (mru_0540): cobalt transport protein CbiN1 [K02009]
* cbiM1 (mru_0539): cobalamin biosynthesis protein CbiM1 [K02007]
* cbiM2 (mru_0885): cobalamin biosynthesis protein CbiM2 [K02007]
* cbiQ1 (mru_0541): cobalt ABC transporter permease protein CbiQ1 [K02008]
* cbiQ2 (mru_0883): cobalt ABC transporter permease protein CbiQ2 [K02008]
* cbiO1 (mru_0882): cobalt ABC transporter ATP-binding protein CbiO1 [K02006]
* cbiO2 (mru_1217): cobalt ABC transporter ATP-binding protein CbiO2 [K02006]
* cbiQ3 (mru_1221): cobalt ABC transporter permease protein CbiQ3 [K16785]
* mru_1456: polysaccharide/polyol phosphate ABC transporter permease protein [K09690]
* mru_1071: polysaccharide/polyol phosphate ABC transporter ATP-binding protein [K09691; EC 7.5.2.14]
* mru_1713: ABC transporter permease protein [K19310]
* mru_1714: ABC transporter ATP-binding protein [K19309]
* mru_1627: ABC transporter ATP-binding/permease protein [K18887]
* mru_1628: ABC transporter ATP-binding/permease protein [K18888]

This pathway is ABC transporters - Methanobrevibacter ruminantium.
KEGG pathway mru02010
Class: Environmental Information Processing > Membrane transport

The ATP-binding cassette (ABC) transporters form one of the largest known protein families, and are widespread in bacteria, archaea, and eukaryotes. They couple ATP hydrolysis to active transport of a wide variety of substrates such as ions, sugars, lipids, sterols, peptides, proteins, and drugs. The structure of a prokaryotic ABC transporter usually consists of three components; typically two integral membrane proteins each having six transmembrane segments, two peripheral proteins that bind and hydrolyze ATP, and a periplasmic (or lipoprotein) substrate-binding protein. Many of the genes for the three components form operons as in fact observed in many bacterial and archaeal genomes. On the other hand, in a typical eukaryotic ABC transporter, the membrane spanning protein and the ATP-binding protein are fused, forming a multi-domain protein with the membrane-spanning domain (MSD) and the nucleotide-binding domain (NBD).
